Peptidoglycan biosynthesis in [Bacteroides] pectinophilus ATCC 43243

Class: Cell wall biogenesis. Proteins placed by automatic annotation (unreviewed entries).

Member: D-alanine--D-alanine ligase (EC 6.3.2.4). Genes: ddl (BACPEC_02888, B7AVY8)
  2 D-alanine + ATP = D-alanyl-D-alanine + ADP + phosphate + H(+) [RHEA:11224]
Member: UDP-N-acetylmuramate dehydrogenase (EC 1.3.1.98). Genes: murB (BACPEC_03018, B7AWB8)
  UDP-N-acetyl-alpha-D-muramate + NADP(+) = UDP-N-acetyl-3-O-(1-carboxyvinyl)-alpha-D-glucosamine + NADPH + H(+) [RHEA:12248]
Member: UDP-N-acetylmuramoyl-L-alanine--D-glutamate ligase (EC 6.3.2.9). Genes: murD (BACPEC_03025, B7AWC5)
  UDP-N-acetyl-alpha-D-muramoyl-L-alanine + D-glutamate + ATP = UDP-N-acetyl-alpha-D-muramoyl-L-alanyl-D-glutamate + ADP + phosphate + H(+) [RHEA:16429]
Member: UDP-N-acetylglucosamine 1-carboxyvinyltransferase (EC 2.5.1.7). Genes: murA (BACPEC_00616, B7APL0), murA (BACPEC_01365, B7AT95)
  phosphoenolpyruvate + UDP-N-acetyl-alpha-D-glucosamine = UDP-N-acetyl-3-O-(1-carboxyvinyl)-alpha-D-glucosamine + phosphate [RHEA:18681]
Member: UDP-N-acetylmuramate--L-alanine ligase (EC 6.3.2.8). Genes: murC (BACPEC_02464, B7AUR6)
  UDP-N-acetyl-alpha-D-muramate + L-alanine + ATP = UDP-N-acetyl-alpha-D-muramoyl-L-alanine + ADP + phosphate + H(+) [RHEA:23372]
Member: UDP-N-acetylmuramoyl-L-alanyl-D-glutamate--2,6-diaminopimelate ligase (EC 6.3.2.13). Genes: murE (BACPEC_00752, B7APZ6)
  UDP-N-acetyl-alpha-D-muramoyl-L-alanyl-D-glutamate + meso-2,6-diaminopimelate + ATP = UDP-N-acetyl-alpha-D-muramoyl-L-alanyl-gamma-D-glutamyl-meso-2,6-diaminopimelate + ADP + phosphate + H(+) [RHEA:23676]
Member: peptidoglycan glycosyltransferase (EC 2.4.99.28). Genes: BACPEC_01716 (B7ARL2), BACPEC_03267 (B7AX17)
  [GlcNAc-(1->4)-Mur2Ac(oyl-L-Ala-gamma-D-Glu-L-Lys-D-Ala-D-Ala)](n)-di-trans,octa-cis-undecaprenyl diphosphate + beta-D-GlcNAc-(1->4)-Mur2Ac(oyl-L-Ala-gamma-D-Glu-L-Lys-D-Ala-D-Ala)-di-trans,octa-cis-undecaprenyl diphosphate = [GlcNAc-(1->4)-Mur2Ac(oyl-L-Ala-gamma-D-Glu-L-Lys-D-Ala-D-Ala)](n+1)-di-trans,octa-cis-undecaprenyl diphosphate + di-trans,octa-cis-undecaprenyl diphosphate + H(+) [RHEA:23708]
Member: UDP-N-acetyl-alpha-D-muramoyl-L-alanyl-L-glutamate epimerase (EC 5.1.1.23). Genes: murL (BACPEC_03024, B7AWC4)
  UDP-N-acetyl-alpha-D-muramoyl-L-alanyl-L-glutamate + ATP + H2O = UDP-N-acetyl-alpha-D-muramoyl-L-alanyl-D-glutamate + AMP + diphosphate + H(+) [RHEA:58812]
Other members. Genes: BACPEC_00336 (B7ANT2), BACPEC_00708 (B7APV2), BACPEC_01091 (B7AQY2), BACPEC_02293 (B7AU95), BACPEC_03268 (B7AX18)
